Organism: Aurantiacibacter luteus. Proteins placed by automatic annotation (unreviewed entries).

Member: UDP-N-acetylglucosamine diphosphorylase (EC 2.7.7.23); glucosamine-1-phosphate N-acetyltransferase (EC 2.3.1.157). Genes: glmU (AAW00_01115, A0A0G9MWM7)
  N-acetyl-alpha-D-glucosamine 1-phosphate + UTP + H(+) = UDP-N-acetyl-alpha-D-glucosamine + diphosphate [RHEA:13509]
  alpha-D-glucosamine 1-phosphate + acetyl-CoA = N-acetyl-alpha-D-glucosamine 1-phosphate + CoA + H(+) [RHEA:13725]

Pathway: LPS lipid A biosynthesis (bacterial outer membrane biogenesis) in Aurantiacibacter luteus.
